A KEGG organism pathway
Organism: Cycloclasticus zancles (Prokaryotes > Bacteria > other Gammaproteobacteria > Cycloclasticus)
The steps and any description are KEGG's general ones. This genome's genes are matched to them by orthology.

## Reactions
* 2-Hydroxy-6-ketononatrienedioate => 2-Hydroxy-2,4-pentadienoate. 2-Hydroxy-6-ketononatrienedioate + H2O <=> 2-Hydroxy-2,4-pentadienoate + Fumarate (R06789, EC 3.7.1.14). Catalysed by 2-hydroxy-6-oxonona-2,4-dienedioate hydrolase: CYCME_1830.
* 2-Hydroxy-2,4-pentadienoate => 4-Hydroxy-2-oxopentanoate. 2-Hydroxy-2,4-pentadienoate + H2O <=> 4-Hydroxy-2-oxopentanoate (R02601, EC 4.2.1.80). Catalysed by 2-keto-4-pentenoate hydratase: CYCME_0254.
* Phenylacetyl-CoA => 2-(1,2-Epoxy-1,2-dihydrophenyl)acetyl-CoA. Phenylacetyl-CoA + Oxygen + NADPH + H+ <=> 2-(1,2-Epoxy-1,2-dihydrophenyl)acetyl-CoA + H2O + NADP+ (R09838, EC 1.14.13.149). Catalysed by ring-1,2-phenylacetyl-CoA epoxidase subunit PaaA: CYCME_2339; ring-1,2-phenylacetyl-CoA epoxidase subunit PaaC: CYCME_2336.
* 2-(1,2-Epoxy-1,2-dihydrophenyl)acetyl-CoA <=> 2-Oxepin-2(3H)-ylideneacetyl-CoA (R09837, EC 5.3.3.18). Catalysed by 2-(1,2-epoxy-1,2-dihydrophenyl)acetyl-CoA isomerase: CYCME_1893.
* 3-Oxo-5,6-dehydrosuberyl-CoA => 5-Carboxy-2-pentenoyl-CoA. 3-Oxo-5,6-dehydrosuberyl-CoA + CoA <=> 5-Carboxy-2-pentenoyl-CoA + Acetyl-CoA (R09839, EC 2.3.1.223). Catalysed by 2-(1,2-epoxy-1,2-dihydrophenyl)acetyl-CoA isomerase: CYCME_1893.
* 2-Hydroxy-6-oxonona-2,4-diene-1,9-dioate => Succinate + 2-Hydroxy-2,4-pentadienoate. 2-Hydroxy-2,4-pentadienoate + Succinate <=> 2-Hydroxy-6-oxonona-2,4-diene-1,9-dioate + H2O (R02603, EC 3.7.1.14). Catalysed by 2-hydroxy-6-oxonona-2,4-dienedioate hydrolase: CYCME_1830.
* Phenylpyruvate <=> L-Phenylalanine. L-Phenylalanine + 2-Oxoglutarate <=> Phenylpyruvate + L-Glutamate (R00694, EC 2.6.1.1, 2.6.1.9). Catalysed by aspartate aminotransferase: aspC2 (CYCME_1822); histidinol-phosphate aminotransferase: hisC (CYCME_0828), CYCME_1910.
* D-Phenylalanine <=> Phenylpyruvate. D-Phenylalanine + 2-Oxoglutarate <=> Phenylpyruvate + D-Glutamate (R01582, EC 2.6.1.21). Catalysed by D-alanine transaminase: ala (CYCME_0703).
* L-Phenylalanine => 2-Phenylacetamide. L-Phenylalanine + Oxygen <=> 2-Phenylacetamide + CO2 (R00698, EC 1.11.1.21). Catalysed by catalase-peroxidase: CYCME_0128.
* L-Phenylalanine => Phenethylamine. L-Phenylalanine <=> Phenethylamine + CO2 (R00699, EC 4.1.1.28). Catalysed by aromatic-L-amino-acid/L-tryptophan decarboxylase: CYCME_0844.
* Phenylethyl alcohol <=> Phenylacetaldehyde. Phenylethyl alcohol + NAD+ <=> Phenylacetaldehyde + NADH + H+ (R02611, EC 1.1.1.90). Catalysed by aryl-alcohol dehydrogenase: CYCME_0539, CYCME_0543.

Name of this pathway: Phenylalanine metabolism - Cycloclasticus zancles
KEGG pathway cza00360
Class: Metabolism > Amino acid metabolism
